Menaquinone biosynthesis in Shimwellia blattae DSM 4481 NBRC 105725

Genome GCF_000262305.1 (Gammaproteobacteria); 10 of 12 orthologous groups present.

- MenF, Isochorismate synthase (COG1169; EC 5.4.4.2): EBL_RS06160 (WP_002439798.1, 433 aa), EBL_RS06685 (WP_002439901.1, 390 aa)
- MenD, 2-succinyl-5-enolpyruvyl-6-hydroxy-3-cyclohexene-1-carboxylate synthase (COG1165; EC 2.2.1.9): EBL_RS06165 (WP_002439799.1, 556 aa)
- MenH, 2-succinyl-6-hydroxy-2,4-cyclohexadiene-1-carboxylate synthase (COG0596; EC 4.2.99.20): EBL_RS01045 (WP_002440533.1, 261 aa), EBL_RS02835 (WP_002443382.1, 257 aa), EBL_RS06170 (WP_002439800.1, 264 aa), EBL_RS08730 (WP_002443874.1, 258 aa), EBL_RS09675 (WP_002440895.1, 287 aa), EBL_RS12995 (WP_002439283.1, 259 aa)
- MenC, O-succinylbenzoate synthase (COG1441; EC 4.2.1.113): EBL_RS06180 (WP_002439802.1, 321 aa)
- MenE/FadK, O-succinylbenzoic acid-CoA ligase (COG0318; EC 6.2.1.26): EBL_RS03795 (WP_002442315.1, 719 aa), EBL_RS06185 (WP_002439803.1, 457 aa), EBL_RS08570 (WP_002443952.1, 561 aa), EBL_RS14980 (WP_002444480.1, 518 aa), EBL_RS16050 (WP_002464143.1, 518 aa), EBL_RS19305 (WP_217995387.1, 582 aa)
- MenB, 1,4-dihydroxy-2-naphthoyl-CoA synthase (COG0447; EC 4.1.3.36): EBL_RS06175 (WP_002439801.1, 285 aa)
- FadM, 1,4-dihydroxy-2-naphthoyl-CoA hydrolase (COG0824; EC 3.1.2.28): EBL_RS12860 (WP_002439318.1, 134 aa), EBL_RS13480 (WP_002439079.1, 141 aa), EBL_RS13925 (WP_002444604.1, 136 aa)
- MenA, 1,4-dihydroxy-2-naphthoate polyprenyltransferase (COG1575; EC 2.5.1.74): EBL_RS18705 (WP_002442673.1, 309 aa)
- Add, 6-amino-6-deoxyfutalosine deaminase (COG1816; EC 3.5.4.40): EBL_RS10915 (WP_002440418.1, 338 aa)
- MtnN, Futalosine hydrolase (COG0775; EC 3.2.2.26): EBL_RS07335 (WP_002440068.1, 482 aa), EBL_RS15495 (WP_002463970.1, 232 aa)
Not found in this genome: MqnA (COG1427), MqnD (COG2107)
